DNA replication - Xenorhabdus poinarii
KEGG pathway xpo03030
Organism: Xenorhabdus poinarii (Prokaryotes > Bacteria > Enterobacteria > Xenorhabdus)
Derived from the reference map by orthology, which does not show that the pathway is active here.
Class: Genetic Information Processing > Replication and repair

A complex network of interacting proteins and enzymes is required for DNA replication. Generally, DNA replication follows a multistep enzymatic pathway. At the DNA replication fork, a DNA helicase (DnaB or MCM complex) precedes the DNA synthetic machinery and unwinds the duplex parental DNA in cooperation with the SSB or RPA. On the leading strand, replication occurs continuously in a 5 to 3 direction, whereas on the lagging strand, DNA replication occurs discontinuously by synthesis and joining of short Okazaki fragments. In prokaryotes, the leading strand replication apparatus consists of a DNA polymerase (pol III core), a sliding clamp (beta), and a clamp loader (gamma delta complex). The DNA primase (DnaG) is needed to form RNA primers. Normally, during replication of the lagging-strand DNA template, an RNA primer is removed either by an RNase H or by the 5 to 3 exonuclease activity of DNA pol I, and the DNA ligase joins the Okazaki fragments. In eukaryotes, three DNA polymerases (alpha, delta, and epsilon) have been identified. DNA primase forms a permanent complex with DNA polymerase alpha. PCNA and RFC function as a clamp and a clamp loader. FEN 1 and RNase H1 remove the RNA from the Okazaki fragments and DNA ligase I joins the DNA.

Genes
holE (XPG1_1515): DNA polymerase III subunit theta [K02345; EC 2.7.7.7]
dnaQ (XPG1_0780): DNA polymerase III subunit epsilon [K02342; EC 2.7.7.7]
XPG1_0956: putative DNA-directed DNA polymerase [K02342; EC 2.7.7.7]
dnaE (XPG1_2953): DNA polymerase III subunit alpha [K02337; EC 2.7.7.7]
dnaX (XPG1_0485): DNA polymerase III subunit tau [K02343; EC 2.7.7.7]
holB (XPG1_1324): DNA polymerase III subunit delta' [K02341; EC 2.7.7.7]
holA (XPG1_2423): DNA polymerase III subunit delta [K02340; EC 2.7.7.7]
holD (XPG1_2856): DNA polymerase III subunit psi [K02344; EC 2.7.7.7]
holC (XPG1_0376): DNA polymerase III subunit chi [K02339; EC 2.7.7.7]
dnaN (XPG1_0002): DNA polymerase III subunit beta [K02338; EC 2.7.7.7]
dnaB (XPG1_0314): Replicative DNA helicase [K02314; EC 5.6.2.3]
dnaB (XPG1_2937): replicative DNA helicase [K02314; EC 5.6.2.3]
dnaB (XPG1_3112): Replicative DNA helicase [K02314; EC 5.6.2.3]
dnaG (XPG1_3017): DNA primase [K02316; EC 2.7.7.101]
ssb (XPG1_0299): single-stranded DNA-binding protein [K03111]
ssb (XPG1_1365): single-stranded DNA-binding protein [K03111]
XPG1_2617: single-stranded DNA-binding protein (fragment) [K03111]
ssb (XPG1_2924): single-strand binding protein [K03111]
ssb (XPG1_3105): Single-stranded DNA-binding protein [K03111]
rnhA (XPG1_0779): Ribonuclease H [K03469; EC 3.1.26.4]
rnhB (XPG1_2954): Ribonuclease HII [K03470; EC 3.1.26.4]
polA (XPG1_3203): DNA polymerase I [K02335; EC 2.7.7.7]
ligB (XPG1_0199): DNA ligase B [K01972; EC 6.5.1.2]
ligA (XPG1_1152): DNA ligase [K01972; EC 6.5.1.2]
